Organism: Costertonia aggregata. Proteins placed by automatic annotation (unreviewed entries).

Sub-pathway: L-cysteine from L-serine
Step 2 of 2: cysteine synthase (EC 2.5.1.47). Genes: cysM (HYG79_17240, A0A7H9AU95)
  O-acetyl-L-serine + hydrogen sulfide = L-cysteine + acetate [RHEA:14829]

Pathway: L-cysteine biosynthesis (amino-acid biosynthesis) in Costertonia aggregata.
